Organism: Odoribacter laneus YIT 12061
Category: Metabolite Pathway / Metabolic
Propagated by homology from SMP0002057

Description:
This pathway demonstrates the biosynthesis of tetrahydromonapterin in E.coli. However, it is still unclear about biological role of tetrahydromonapterin. GTP cyclohydrolase 1 generates formic acid and 7,8-dihydroneopterin 3'-triphosphate with cofactor GTP and water. 7,8-dihydroneopterin 3'-triphosphate is converted to dihydromonapterin-triphosphate by d-erythro-7,8-dihydroneopterin triphosphate epimerase (folX). Later, dihydromonapterin-triphosphate is hydroxylated to dihydromethysticin, and eventually form tetrahydromonapterin via dihydromonapterin reductase (folM) with cofactor NADPH.

Genes in the diagram:
folE, HMPREF9449_02159, HMPREF9449_01600

Compounds and other labels in the diagram:
7,8-dihydroneopterin 3'-triphosphate; Dihydromethysticin; Dihydromonapterin-triphosphate; Formic acid; Guanosine triphosphate; Hydrogen Ion; NADP; NADPH; Phosphate; Tetrahydromonapterin; Water

Pathway: Tetrahydromonapterin Biosynthesis (SMP0470767)